# RNA processing > mRNA silencing > miRNA pathway > HYL1-interacting scaffold factor (CARP9)

Organism: Panicum hallii
Source: MapMan bin assignment (PLAZA 5.0)

Genes assigned to this bin (1):
- Pahal.9G576600

Identifier: 16.9.2.4
Parent bin: RNA processing > mRNA silencing > miRNA pathway
